Cytoskeleton organisation > microtubular network > microtubule dynamics > microtubule (MT) plus-end-tracking
Setaria italica, MapMan bin assignment (PLAZA 5.0)

Identifier: 20.1.5.1
Parent bin: Cytoskeleton organisation > microtubular network > microtubule dynamics
Child terms with annotated genes: Cytoskeleton organisation > microtubular network > microtubule dynamics > microtubule (MT) plus-end-tracking > MT plus-end-tracking protein (EB1) (2); Cytoskeleton organisation > microtubular network > microtubule dynamics > microtubule (MT) plus-end-tracking > MT plus-end-tracking protein (GPT) (1); Cytoskeleton organisation > microtubular network > microtubule dynamics > microtubule (MT) plus-end-tracking > MT plus-end-tracking protein (SPR1) (4)

Cytoskeleton organisation > microtubular network > microtubule dynamics > microtubule (MT) plus-end-tracking > MT plus-end-tracking protein (EB1) (2):
Seita.7G258800 Seita.9G205000

Cytoskeleton organisation > microtubular network > microtubule dynamics > microtubule (MT) plus-end-tracking > MT plus-end-tracking protein (GPT) (1):
Seita.2G329200

Cytoskeleton organisation > microtubular network > microtubule dynamics > microtubule (MT) plus-end-tracking > MT plus-end-tracking protein (SPR1) (4):
Seita.7G208900, Seita.9G362200, Seita.8G202100, Seita.3G358000
